D-glycero-D-manno-heptose 7-phosphate biosynthesis in Candidatus Pantoea carbekii

Class: Carbohydrate biosynthesis. Proteins placed by automatic annotation (unreviewed entries).

Sub-pathway: D-glycero-alpha-D-manno-heptose 7-phosphate and D-glycero-beta-D-manno-heptose 7-phosphate from sedoheptulose 7-phosphate
Step 1 of 1: D-sedoheptulose-7-phosphate isomerase (EC 5.3.1.28). Genes: gmhA (HHS_08150, U3U706)
  2 D-sedoheptulose 7-phosphate = D-glycero-alpha-D-manno-heptose 7-phosphate + D-glycero-beta-D-manno-heptose 7-phosphate [RHEA:27489]
